Heme biosynthesis in Brochothrix thermosphacta BI

Genome GCF_002381265.1 (Bacilli); 11 of 14 orthologous groups present.

- GlnS, Glutamyl-tRNA synthetase (COG0008; EC 6.1.1.17): CNY62_RS06355 (WP_069118452.1, 489 aa)
  tRNA(Glu) + L-glutamate + ATP = L-glutamyl-tRNA(Glu) + AMP + diphosphate
- HemA, Glutamyl-tRNA reductase (COG0373; EC 1.2.1.70): CNY62_RS12780 (WP_069125419.1, 430 aa)
  (S)-4-amino-5-oxopentanoate + tRNA(Glu) + NADP(+) = L-glutamyl-tRNA(Glu) + NADPH + H(+)
- HemL, Glutamate-1-semialdehyde aminotransferase (COG0001; EC 5.4.3.8): CNY62_RS01300 (WP_029092197.1, 437 aa)
  (S)-4-amino-5-oxopentanoate = 5-aminolevulinate
- HemB, Delta-aminolevulinic acid dehydratase (porphobilinogen synthase) (COG0113; EC 4.2.1.24): CNY62_RS12770 (WP_029091811.1, 330 aa)
  2 5-aminolevulinate = porphobilinogen + 2 H2O + H(+)
- HemC, Porphobilinogen deaminase (COG0181; EC 2.5.1.61): CNY62_RS12775 (WP_069125417.1, 308 aa)
  4 porphobilinogen + H2O = hydroxymethylbilane + 4 NH4(+)
- HemD, Uroporphyrinogen-III synthase (COG1587; EC 4.2.1.75): CNY62_RS12765 (WP_069125415.1, 236 aa)
  hydroxymethylbilane = uroporphyrinogen III + H2O
- HemE, Uroporphyrinogen-III decarboxylase (COG0407; EC 4.1.1.37): CNY62_RS12785 (WP_069125420.1, 349 aa)
  uroporphyrinogen III + 4 H(+) = coproporphyrinogen III + 4 CO2
- HemN, Coproporphyrinogen III oxidase, SAM-dependent (COG0635; EC 1.3.98.3): CNY62_RS09605 (WP_069118885.1, 379 aa)
  coproporphyrinogen III + 2 S-adenosyl-L-methionine = protoporphyrinogen IX + 2 5'-deoxyadenosine + 2 L-methionine + 2 CO2
- FldA, Protoporphyrinogen IX dehydrogenase (menaquionone) (COG0716; EC 1.3.5.3): CNY62_RS08710 (WP_029090655.1, 148 aa)
  protoporphyrinogen IX + 3 a quinone = protoporphyrin IX + 3 a quinol
- HemY, Protoporphyrinogen IX oxidase (COG1232; EC 1.3.3.4): CNY62_RS03860 (WP_069126338.1, 451 aa)
  protoporphyrinogen IX + 3 O2 = protoporphyrin IX + 3 H2O2
- HemH, Protoheme ferro-lyase (ferrochelatase) (COG0276; EC 4.99.1.1): CNY62_RS03865 (WP_029091354.1, 310 aa)
Not found in this genome: HemF (COG0408), HemJ (COG1981), CysG2 (COG1648)
